Organism: Prunus avium

Inferred computationally, by protein orthology, from the curated rice pathway; names of forms and residue numbers follow that pathway's proteins.

Steps, following the curated links (steps without a link are placed after those that make their inputs):

Step 1: Formation of L-Gln from L-Glu in plastid
ATP + L-Glu + NH3 → ADP + L-Gln + Pi
Takes place in: plastid stroma
Catalyst: GS2, glutamine synthetase activity (EC 6.3.1.2)
Where:
  L-Glu = L-glutamate(1-)
  L-Gln = L-glutamine zwitterion
Next: step 2, step 3

Step 2: Conversion of L-Gln to L-Glu catalyzed by NADH-GOGAT
NADH + H+ + 2OG + L-Gln → NAD+ + L-Glu
Takes place in: plastid stroma
Catalyst: GLT1 [chloroplast stroma], glutamate synthase (NADH) activity (EC 1.4.1.14)
Where:
  2OG = 2-oxoglutarate(2-)

Step 3: Conversion of L-Gln to L-Glu catalyzed by Fd-GOGAT
2OG + a reduced ferredoxin + L-Gln → an oxidized ferredoxin + L-Glu
Takes place in: plastid stroma
Catalyst: Pav_sc0000608.1_g020.1.mk [chloroplast stroma], glutamate synthase (ferredoxin) activity (EC 1.4.7.1)

Step 4: Formation of L-Gln from L-Glu in cytosol
NH3 + ATP + L-Glu → ADP + L-Gln + Pi
Takes place in: cytosol
Catalyst: glutamate-ammonia ligase, glutamine synthetase activity (EC 6.3.1.2)
Where:
  glutamate-ammonia ligase = any of Pav_sc0002055.1_g340.1.mk, Homologues of glutamate-ammonia ligase
  Homologues of glutamate-ammonia ligase = any of LOC110754635, Pav_sc0000103.1_g940.1.mk, Pav_sc0001073.1_g310.1.mk
Leads on, in another pathway, to: L-glutamine+2-oxaloglutarate+ 2 reduced ferredoxins->2 L-glutamate+2 oxidized ferredoxins; glutamate synthesis (NADH dependent) plastidic

Members (7): GLT1, GS2, LOC110754635, Pav_sc0000103.1_g940.1.mk, Pav_sc0000608.1_g020.1.mk, Pav_sc0001073.1_g310.1.mk, Pav_sc0002055.1_g340.1.mk

These steps make up the pathway: Ammonia assimilation cycle
Plant Reactome R-PAV-1119443; GO: ammonia assimilation cycle (GO:0019676)

Parent pathway: Inorganic nutrients metabolism